Pathway: Chloroalkane and chloroalkene degradation - Burkholderia ambifaria AMMD
KEGG pathway bam00625
Organism: Burkholderia ambifaria AMMD (Prokaryotes > Bacteria > Betaproteobacteria > Burkholderia)
Derived from the reference map by orthology, which does not show that the pathway is active here.
Class: Metabolism > Xenobiotics biodegradation and metabolism

Reactions
* Formaldehyde => Formate. Formaldehyde + NAD+ + H2O <=> Formate + NADH + H+ (R00604, EC 1.2.1.46). Catalysed by glutathione-independent formaldehyde dehydrogenase: Bamb_4502.
* 2-Chloroethanol => Chloroacetaldehyde. 2-Chloroethanol + 2 Ferricytochrome c <=> Chloroacetaldehyde + 2 Ferrocytochrome c + 2 H+ (R05285, EC 1.1.2.8). Catalysed by alcohol dehydrogenase (cytochrome c): Bamb_6162.
* Chloroacetaldehyde => Chloroacetic acid. Chloroacetaldehyde + NAD+ + H2O <=> Chloroacetic acid + NADH + H+ (R05286, EC 1.2.1.3). Catalysed by aldehyde dehydrogenase (NAD+): Bamb_1682, Bamb_2463, Bamb_5214, Bamb_5845, Bamb_6096, Bamb_6363.
* Chloroacetic acid => Glycolate. Chloroacetic acid + H2O <=> Glycolate + Hydrochloric acid (R05287, EC 3.8.1.2, 3.8.1.3). Catalysed by 2-haloacid dehalogenase: Bamb_2083, Bamb_3446, Bamb_6351, Bamb_6423; haloacetate dehalogenase: Bamb_1083, Bamb_3012.
* trans-3-Chloro-2-propene-1-ol => trans-3-Chloroallyl aldehyde. trans-3-Chloro-2-propene-1-ol + NAD+ <=> trans-3-Chloroallyl aldehyde + NADH + H+ (R05233, EC 1.1.1.1). Catalysed by S-(hydroxymethyl)glutathione dehydrogenase / alcohol dehydrogenase: Bamb_6311; alcohol dehydrogenase, propanol-preferring: Bamb_3811, Bamb_3870.
* trans-3-Chloroallyl aldehyde => trans-3-Chloroacrylic acid. trans-3-Chloroallyl aldehyde + H2O <=> trans-3-Chloroacrylic acid + 2 H+ (R05237, EC 1.2.1.3). Catalysed by aldehyde dehydrogenase (NAD+): Bamb_1682, Bamb_2463, Bamb_5214, Bamb_5845, Bamb_6096, Bamb_6363.
* cis-3-Chloro-2-propene-1-ol => cis-3-Chloroallyl aldehyde. cis-3-Chloro-2-propene-1-ol + NAD+ <=> cis-3-Chloroallyl aldehyde + NADH + H+ (R05234, EC 1.1.1.1). Catalysed by S-(hydroxymethyl)glutathione dehydrogenase / alcohol dehydrogenase: Bamb_6311; alcohol dehydrogenase, propanol-preferring: Bamb_3811, Bamb_3870.
* cis-3-Chloroallyl aldehyde => cis-3-Chloroacrylic acid. cis-3-Chloroallyl aldehyde + H2O <=> cis-3-Chloroacrylic acid + 2 H+ (R05238, EC 1.2.1.3). Catalysed by aldehyde dehydrogenase (NAD+): Bamb_1682, Bamb_2463, Bamb_5214, Bamb_5845, Bamb_6096, Bamb_6363.
